Organism: Jiella pacifica. Proteins placed by automatic annotation (unreviewed entries).

Sub-pathway: D-alanine from L-alanine
Step 1 of 1: alanine racemase (EC 5.1.1.1). Genes: alr (GTK09_10835, A0A6N9T4D4)
  L-alanine = D-alanine [RHEA:20249]

Pathway: D-alanine biosynthesis (amino-acid biosynthesis) in Jiella pacifica.
